CTP biosynthesis via de novo pathway in Fibrisoma limi BUZ 3

Class: Pyrimidine metabolism. Proteins placed by automatic annotation (unreviewed entries).

Sub-pathway: UDP from UMP (UMPK route)
Step 1 of 1: UMP kinase (EC 2.7.4.22). Genes: pyrH (BN8_01133, I2GE34)
  UMP + ATP = UDP + ADP [RHEA:24400]

Sub-pathway: CTP from UDP
Step 2 of 2: CTP synthase (glutamine hydrolyzing) (EC 6.3.4.2). Genes: pyrG (BN8_03050, I2GJ41)
  UTP + L-glutamine + ATP + H2O = CTP + L-glutamate + ADP + phosphate + 2 H(+) [RHEA:26426]
  L-glutamine + H2O = L-glutamate + NH4(+) [RHEA:15889]
  UTP + NH4(+) + ATP = CTP + ADP + phosphate + 2 H(+) [RHEA:16597]
